Protein homeostasis > ubiquitin-proteasome system > ubiquitin-fold protein conjugation > UFM conjugation > substrate adaptor protein (DDRGK1)
Zea mays, MapMan bin assignment (MapMan store resource 537)

Identifier: 19.2.2.6.5
Parent bin: Protein homeostasis > ubiquitin-proteasome system > ubiquitin-fold protein conjugation > UFM conjugation

Genes assigned to this bin (1):
- LOC100272547 (uncharacterized LOC100272547)
